Histidine biosynthesis in Candidatus Gullanella endobia

Genome GCF_900048035.1 (Gammaproteobacteria); 1 of 11 orthologous groups present.

- PrsA, Phosphoribosylpyrophosphate synthetase (COG0462; EC 2.7.6.1): FVIR_RS00515 (WP_158648150.1, 316 aa)
Not found in this genome: HisG (COG0040), HisI2 (COG0140), HisI1 (COG0139), HisA (COG0106), HisF (COG0107), HisH (COG0118), HisB2 (COG0131), HisB1/GmhB (COG0241), HIS2 (COG1387), HisD (COG0141)
